A KEGG organism pathway
Organism: Gordonia polyisoprenivorans (Prokaryotes > Bacteria > Actinomycetota > Gordonia)
Projected from a reference pathway through KEGG orthologs, so not all of it need apply to this organism.

Reaction sequence 1
Step 1: Phosphoenolpyruvate + CO2 => Oxaloacetate. Orthophosphate + Oxaloacetate <=> H2O + Phosphoenolpyruvate + CO2 (R00345, EC 4.1.1.31). Catalysed by phosphoenolpyruvate carboxylase: ppc (GPOL_c22780).
Step 2: Oxaloacetate => (S)-Malate. (S)-Malate + NAD+ <=> Oxaloacetate + NADH + H+ (R00342, EC 1.1.1.37). Catalysed by malate dehydrogenase: mdh (GPOL_174p00680).

Reaction sequence 2 (genes listed for only part of it)
Step 1: CO2 + D-Ribulose 1,5-bisphosphate => 3-Phospho-D-glycerate. Reaction R00024. No gene is listed for this step.
Step 2: 3-Phospho-D-glycerate => 3-Phospho-D-glyceroyl phosphate. ATP + 3-Phospho-D-glycerate <=> ADP + 3-Phospho-D-glyceroyl phosphate (R01512, EC 2.7.2.3). Catalysed by phosphoglycerate kinase: pgk (GPOL_c22750).
Step 3: 3-Phospho-D-glyceroyl phosphate => D-Glyceraldehyde 3-phosphate. D-Glyceraldehyde 3-phosphate + Orthophosphate + NAD+ <=> 3-Phospho-D-glyceroyl phosphate + NADH + H+ (R01061, EC 1.2.1.12). Catalysed by glyceraldehyde 3-phosphate dehydrogenase (phosphorylating): gapA (GPOL_c22740).
Step 4: D-Glyceraldehyde 3-phosphate <=> Glycerone phosphate (R01015, EC 5.3.1.1). Catalysed by triosephosphate isomerase (TIM): tpiA (GPOL_c22760).
Step 5: D-Glyceraldehyde 3-phosphate + Glycerone phosphate => D-Fructose 1,6-bisphosphate. D-Fructose 1,6-bisphosphate <=> Glycerone phosphate + D-Glyceraldehyde 3-phosphate (R01068, EC 4.1.2.13). Catalysed by fructose-bisphosphate aldolase, class II: fba (GPOL_c43890).
Step 6: D-Fructose 1,6-bisphosphate => D-Fructose 6-phosphate. D-Fructose 1,6-bisphosphate + H2O <=> D-Fructose 6-phosphate + Orthophosphate (R00762, EC 3.1.3.11). Catalysed by fructose-1,6-bisphosphatase II: glpX (GPOL_c15690).
Step 7: D-Fructose 6-phosphate + D-Glyceraldehyde 3-phosphate <=> D-Erythrose 4-phosphate + D-Xylulose 5-phosphate (R01067, EC 2.2.1.1). Catalysed by transketolase: tkt (GPOL_c22850).
Step 8: D-Erythrose 4-phosphate + Glycerone phosphate => Sedoheptulose 1,7-bisphosphate. Sedoheptulose 1,7-bisphosphate <=> Glycerone phosphate + D-Erythrose 4-phosphate (R01829, EC 4.1.2.13). Catalysed by fructose-bisphosphate aldolase, class II: fba.
Step 9: From the product of step 7: D-Erythrose 4-phosphate + D-Fructose 6-phosphate => Sedoheptulose 7-phosphate + D-Glyceraldehyde 3-phosphate. Sedoheptulose 7-phosphate + D-Glyceraldehyde 3-phosphate <=> D-Erythrose 4-phosphate + D-Fructose 6-phosphate (R08575, EC 2.2.1.2). Catalysed by transaldolase: tal (GPOL_c22840).
Step 10: From the product of step 8: Sedoheptulose 1,7-bisphosphate => Sedoheptulose 7-phosphate. Reaction R01845. No gene is listed for this step.
Step 11: Sedoheptulose 7-phosphate + D-Glyceraldehyde 3-phosphate <=> D-Ribose 5-phosphate + D-Xylulose 5-phosphate (R01641, EC 2.2.1.1). Catalysed by transketolase: tkt.
Step 12: D-Ribose 5-phosphate <=> D-Ribulose 5-phosphate (R01056, EC 5.3.1.6). Catalysed by ribose 5-phosphate isomerase B: GPOL_c10040, rpiB (GPOL_c19350).
Step 13: From the product of step 11: D-Xylulose 5-phosphate => D-Ribulose 5-phosphate. D-Ribulose 5-phosphate <=> D-Xylulose 5-phosphate (R01529, EC 5.1.3.1). Catalysed by ribulose-phosphate 3-epimerase: rpe (GPOL_c22620).
Step 14: D-Ribulose 5-phosphate => D-Ribulose 1,5-bisphosphate. Reaction R01523. No gene is listed for this step.

Further reactions
* Pyruvate => Phosphoenolpyruvate. ATP + Pyruvate + Orthophosphate <=> AMP + Phosphoenolpyruvate + Diphosphate (R00206, EC 2.7.9.1). Catalysed by pyruvate, orthophosphate dikinase: ppdK1 (GPOL_c00610), ppdK2 (GPOL_c00830).

Compounds on the reference map, across all species
H2O; CO2; Pyruvate; Oxaloacetate; L-Alanine; L-Aspartate; Phosphoenolpyruvate; D-Fructose 6-phosphate; Glycerone phosphate; D-Ribose 5-phosphate; D-Glyceraldehyde 3-phosphate; (S)-Malate; 3-Phospho-D-glycerate; D-Ribulose 5-phosphate; D-Xylulose 5-phosphate; 3-Phospho-D-glyceroyl phosphate; D-Erythrose 4-phosphate; D-Fructose 1,6-bisphosphate; Sedoheptulose 1,7-bisphosphate; D-Ribulose 1,5-bisphosphate; Sedoheptulose 7-phosphate

Name of this pathway: Carbon fixation in photosynthetic organisms - Gordonia polyisoprenivorans
KEGG pathway gpo00710
Class: Metabolism > Energy metabolism

Modules complete in this genome
* CAM (Crassulacean acid metabolism), dark (M00168)

Related pathways
* Glycolysis / Gluconeogenesis; Phenylalanine, tyrosine and tryptophan biosynthesis; Glyoxylate and dicarboxylate metabolism; Other carbon fixation pathways
